Adenosylcobalamin biosynthesis in Zavarzinia aquatilis

Class: Cofactor biosynthesis. Proteins placed by automatic annotation (unreviewed entries).

Sub-pathway: cob(II)yrinate a,c-diamide from sirohydrochlorin (anaerobic route)
Step 10 of 10: cobyrinate a,c-diamide synthase (glutamine-hydrolyzing) (EC 6.3.5.11). Genes: cbiA (DKG74_19575, A0A317DU06)
  cob(II)yrinate + 2 L-glutamine + 2 ATP + 2 H2O = cob(II)yrinate a,c diamide + 2 L-glutamate + 2 ADP + 2 phosphate + 2 H(+) [RHEA:26289]

Sub-pathway: adenosylcobalamin from cob(II)yrinate a,c-diamide
Step 2 of 7: corrinoid adenosyltransferase (EC 2.5.1.17). Genes: DKG74_03995 (A0A317EDE1)
  2 cob(II)yrinate a,c diamide + reduced [electron-transfer flavoprotein] + 2 ATP = 2 adenosylcob(III)yrinate a,c-diamide + 2 triphosphate + oxidized [electron-transfer flavoprotein] + 3 H(+) [RHEA:11528]
  2 cob(II)alamin + reduced [electron-transfer flavoprotein] + 2 ATP = 2 adenosylcob(III)alamin + 2 triphosphate + oxidized [electron-transfer flavoprotein] + 3 H(+) [RHEA:28671]
Step 2 of 7: corrinoid adenosyltransferase (EC 2.5.1.17). Genes: cobO (DKG74_19640, A0A317DW31)
  2 cob(II)alamin + reduced [electron-transfer flavoprotein] + 2 ATP = 2 adenosylcob(III)alamin + 2 triphosphate + oxidized [electron-transfer flavoprotein] + 3 H(+) [RHEA:28671]
  2 cob(II)yrinate a,c diamide + reduced [electron-transfer flavoprotein] + 2 ATP = 2 adenosylcob(III)yrinate a,c-diamide + 2 triphosphate + oxidized [electron-transfer flavoprotein] + 3 H(+) [RHEA:11528]
Step 5 of 7: adenosylcobinamide-phosphate guanylyltransferase (EC 2.7.7.62); adenosylcobinamide kinase (EC 2.7.1.156). Genes: DKG74_01970 (A0A317EI56)
  adenosylcob(III)inamide phosphate + GTP + H(+) = adenosylcob(III)inamide-GDP + diphosphate [RHEA:22712]
  adenosylcob(III)inamide + GTP = adenosylcob(III)inamide phosphate + GDP + H(+) [RHEA:15765]
  adenosylcob(III)inamide + ATP = adenosylcob(III)inamide phosphate + ADP + H(+) [RHEA:15769]
Step 7 of 7: adenosylcobinamide-GDP ribazoletransferase (EC 2.7.8.26). Genes: cobS (DKG74_07735, A0A317EHK0)
  alpha-ribazole + adenosylcob(III)inamide-GDP = adenosylcob(III)alamin + GMP + H(+) [RHEA:16049]
  alpha-ribazole 5'-phosphate + adenosylcob(III)inamide-GDP = adenosylcob(III)alamin 5'-phosphate + GMP + H(+) [RHEA:23560]

Not placed at a step:
Member: threonine-phosphate decarboxylase (EC 4.1.1.81). Genes: DKG74_07295 (A0A317EDE2)
  O-phospho-L-threonine + H(+) = (R)-1-aminopropan-2-yl phosphate + CO2 [RHEA:11492]
Other members. Genes: cobQ (DKG74_19645, A0A317DU42), DKG74_19590 (A0A317DUT8), cobJ (DKG74_19600, A0A317DUV0), cobM (DKG74_19580, A0A317DW20), DKG74_19610 (A0A317DWF9), DKG74_19595 (A0A317DYS5), DKG74_19605 (A0A317DZ48), cobD (DKG74_07290, A0A317EHB1)
